Pathway: Sulfur relay system - Flavobacterium arcticum
KEGG pathway fat04122
Organism: Flavobacterium arcticum (Prokaryotes > Bacteria > Bacteroidota > Flavobacterium)
Derived from the reference map by orthology, which does not show that the pathway is active here.
Class: Genetic Information Processing > Folding, sorting and degradation

Ubiquitin and ubiquitin-like proteins (Ubls) are signalling messengers that control many cellular functions, such as cell proliferation, apoptosis, and DNA repair. It is suggested that Ub-protein modification evolved from prokaryotic sulfurtransfer systems. Molybdenum cofactor (Moco) and thiamin are sulfur-containing cofactors whose biosynthesis includes a key sulfur transfer step that uses unique sulfur carrier proteins, MoaD and ThiS. Ubiquitin, MoaD, and ThiS are all structurally related proteins whose C-termini are activated through adenylation by homologous E1-like enzymes. s2T biosynthesis may share similar chemistry with Moco and thiamin synthesis. In Saccharomyces cerevisiae, Urm1 and Uba4 function as part of a ubl protein conjugation system, though they have sequence homology to bacterial sulfur-transfer enzymes and the ability to function in sulfur transfer.

Genes
- DVK85_09375: cysteine desulfurase [K04487; EC 2.8.1.7]
- DVK85_12855: tRNA 2-thiouridine(34) synthase MnmA [K00566; EC 2.8.1.13]
